Glycerophospholipid metabolism in Pseudomonas alloputida
Subsystem of 1940621.7 (emmamglass/ProbioticsAndWomensHealth), a genome-scale metabolic model of Pseudomonas alloputida. It holds 20 reactions and 24 genes.
The model file names no subsystems; reactions are grouped by the subsystem or pathway that their identifiers have in BiGG, VMH, KEGG or MetaCyc, so a group may be only a fragment of its pathway.
Identifiers like ppu:PP_4908 are KEGG genes, often of other species, which seem to stand in for this genome's matching genes.

- ps_BS + H+ <=> CO2 + Phosphatidylethanolamine in the cytosol. Phsophatidyl-L-serine carboxy-lyase (EC 4.1.1.65), encoded by ppu:PP_4908 or lst:LSS_02669.
- H2O + Phosphatidylethanolamine <=> H+ + Aminoethanol + 1,2-diacyl-sn-glycerol 3-phosphate in the cytosol. Phosphatidylethanolamine phosphatidohydrolase (EC 3.1.4.4), encoded by dma:DMR_36180 or pfg:AB870_00235.
- Aminoethanol => NH3 + Acetaldehyde in the cytosol. Ethanolamine Ammonia-Lyase (Acetaldehyde-Forming) (EC 4.3.1.7), encoded by ppu:PP_0543 or ppu:PP_0542.
- Lecithin + H2O <=> H+ + Choline + 1,2-diacyl-sn-glycerol 3-phosphate in the cytosol. Phosphatidylcholine phosphatidohydrolase (EC 3.1.4.4), encoded by dma:DMR_36180 or pfg:AB870_00235.
- CTP + 1,2-diacyl-sn-glycerol 3-phosphate <=> PPi + CDP-diacylglycerol in the cytosol. CTP:phosphatidate cytidyltransferase (EC 2.7.7.41), encoded by ppu:PP_1596.
- CDP-diacylglycerol + Glycerol-3-phosphate <=> CMP + Phosphatidylglycerophosphate + H+ in the cytosol. CDPdiacylglycerol:sn-glycerol-3-phosphate 3-phosphatidyltransferase (EC 2.7.8.5), encoded by ppu:PP_4097.
- H2O + Phosphatidylglycerophosphate <=> Phosphate + Phosphatidylglycerol in the cytosol. Phosphatidylglycerophosphate phosphohydrolase (EC 3.1.3.27), encoded by ppu:PP_0520.
- 2 Phosphatidylglycerol <=> Glycerol + Cardiolipin in the cytosol. cardiolipin synthase (EC 2.7.8.-), encoded by ppu:PP_5364 or caba:SBC2_45820 or krs:EQG70_03655 or ppu:PP_3264 or xph:XppCFBP6546_13635 or pfo:Pfl01_1296.
- CDPethanolamine + 1,2-Diacyl-sn-glycerol <=> CMP + H+ + Phosphatidylethanolamine in the cytosol. CDPethanolamine:1,2-diacylglycerol ethanolaminephosphotransferase (EC 2.7.8.1), no gene assigned.
- Phosphoethanolamine + H2O => Phosphate + NH3 + Acetaldehyde in the cytosol. Ethanolamine-Phosphate Phosphate-Lyase (Deaminating; Acetaldehyde-Forming) (EC 4.2.3.2), encoded by mlt:VC82_1162 or thin:CRN91_00395.
- L-1-Lysophosphatidylethanolamine + H2O <=> Carboxylic acid + H+ + Glycerophosphoethanolamine in the cytosol. L-2-Lysophosphatidylethanolamine aldehydohydrolase (EC 3.1.1.5), encoded by gai:IMCC3135_25225 or dal:Dalk_2094 or rhg:EXZ61_03770.
- L-2-Lysophosphatidylethanolamine + H2O <=> Carboxylic acid + H+ + Glycerophosphoethanolamine in the cytosol. 1-Acyl-sn-glycero-3-phosphoethanolamine aldehydohydrolase (EC 3.1.1.5), encoded by gai:IMCC3135_25225 or dal:Dalk_2094 or rhg:EXZ61_03770.
- 2-Lysolecithin + H2O <=> Carboxylic acid + H+ + Glycerophosphocholine in the cytosol. 2-Lysophosphatidylcholine Acylhydrolase (EC 3.1.1.5), encoded by gai:IMCC3135_25225 or dal:Dalk_2094 or rhg:EXZ61_03770.
- Glycerophosphocholine + H2O => Choline + H+ + Glycerol-3-phosphate in the cytosol. Sn-Glycero-3-Phosphocholine Glycerophosphohydrolase (EC 3.1.4.2, 3.1.4.46), encoded by ppu:PP_2152.
- Glycerol-3-phosphate + FAD <=> Glycerone-phosphate + FADH2 in the cytosol. RXN-6841 (EC 1.1.5.3, 1.1.99.5), encoded by carg:RSJ17_11945 or ppu:PP_1073.
- NAD + Glycerol-3-phosphate <=> NADH + H+ + Glycerone-phosphate in the cytosol. 1.1.1.8-RXN (EC 1.1.1.94), encoded by ppu:PP_4169.
- NADP + Glycerol-3-phosphate <=> NADPH + H+ + Glycerone-phosphate in the cytosol. Glycerol-3-Phosphate Dehydrogenase (Nad(P)+)-(Nadp) (EC 1.1.1.94), encoded by ppu:PP_4169.
- CTP + Glycerol-3-phosphate <=> PPi + CDPglycerol in the cytosol. CTP:sn-glycerol-3-phosphate cytidylyltransferase (EC 2.7.7.39), no gene assigned.
- 3-Lysolecithin + H2O <=> H+ + Glycerophosphocholine + Fatty acid in the cytosol. 2-Acyl-sn-glycero-3-phosphocholine acylhydrolase (EC 3.1.1.5), encoded by gai:IMCC3135_25225 or dal:Dalk_2094 or rhg:EXZ61_03770.
- Glycerophosphoethanolamine + H2O => Aminoethanol + H+ + Glycerol-3-phosphate in the cytosol. Glycerophosphodiester phosphodiesterase (Glycerophosphoethanolamine) (EC 3.1.4.2, 3.1.4.46), encoded by ppu:PP_2152.

Genes: ppu:PP_4908, lst:LSS_02669, carg:RSJ17_11945, ppu:PP_1073, ppu:PP_4097, ppu:PP_2152, ppu:PP_4169, mlt:VC82_1162, thin:CRN91_00395, ppu:PP_5364, caba:SBC2_45820, krs:EQG70_03655, ppu:PP_3264, xph:XppCFBP6546_13635, pfo:Pfl01_1296, ppu:PP_0543, ppu:PP_0542, ppu:PP_0520, dma:DMR_36180, pfg:AB870_00235, gai:IMCC3135_25225, dal:Dalk_2094, rhg:EXZ61_03770, ppu:PP_1596